# Predicted complex KIAA1549-OR10A4-OR6B1
Organism: Homo sapiens
Complex Portal accession: CPX-22886

Components:
OR6B1 (Olfactory receptor 6B1, UniProt O95007)
OR10A4 (Olfactory receptor 10A4, UniProt Q9H209)
KIAA1549 (UPF0606 protein KIAA1549, UniProt Q9HCM3)

hu.MAP: huMAP3_12175.1
Evidence: machine learning method evidence used in automatic assertion (ECO:0008004)